Pathway: Efferocytosis - Cotesia typhae
KEGG pathway ctyp04148
Organism: Cotesia typhae (Eukaryotes > Animals > Insects > Hymenoptera)
Derived from the reference map by orthology, which does not show that the pathway is active here.
Only part of this genome's gene assignments is listed here.
Class: Cellular Processes > Transport and catabolism

Interactions and regulation (reference wiring, genes placed by orthology):
  141526089 [ANO4] changes state to Phosphatidylserine.
  Atp8a/141534199 [ATP11] binds Cdc50.
  Atp8a/141534199 [ATP11] changes state to Phosphatidylserine.
  Drpr binds 141525932 [GULP1].
  141525932 [GULP1] activates Mtl/141526779 [RAC1]/141532221 [RAC1].
  Dsor1 phosphorylates Rl.
  Rl indirectly induces expression of Serca.
  Serca indirectly inhibits Camkii.
  Camkii phosphorylates 141538229 [P38].
  Crk activates Mbc by binding.
  Mbc activates Mtl/141526779 [RAC1]/141532221 [RAC1].
  Ced-12 binds Mbc.
  Rab5 binds Vps8 group (Vps8, Vps11, Vps16a, Dor, Car).
  Mkp3 inhibits Rl.
  NAD+ activates Sirt1.
  Sirt1 activates Exd.
  Vps11 group (Vps11, Vps16a, Dor, Car, Vps39, Lt) binds Rab7.

Genes:
  Rfesp (141530512): (RefSeq) Rieske iron-sulfur protein [K00411; EC 7.1.1.8]
  141533321: lipase 3-like isoform X1 [K01052; EC 3.1.1.13]
  Arg (141534745): (RefSeq) arginase [K01476; EC 3.5.3.1]
  141532632: ornithine decarboxylase 2-like isoform X1 [K01581; EC 4.1.1.17]
  141534042: ornithine decarboxylase 1 [K01581; EC 4.1.1.17]
  Dsor1 (141532628): (RefSeq) mitogen-activated protein kinase kinase 1 [K04368; EC 2.7.12.2]
  Rl (141530262): (RefSeq) mitogen-activated protein kinase rl [K04371; EC 2.7.11.24]
  141526779: LOW QUALITY PROTEIN: ras-related protein Rac1-like [K04392]
  Mtl (141530774): (RefSeq) rac family small GTPase Mtl [K04392]
  141532221: ras-like GTP-binding protein RhoL [K04392]
  141529505: caspase-1-like isoform X1 [K04397; EC 3.4.22.60]
  141536934: caspase-1 [K04397; EC 3.4.22.60]
  Crk (141524874): C-crk adapter molecule crk [K04438]
  141538229: mitogen-activated protein kinase p38b isoform X1 [K04441; EC 2.7.11.24]
  Mkp3 (141526153): (RefSeq) mitogen-activated protein kinase phosphatase 3 isoform X1 [K04459; EC 3.1.3.16, 3.1.3.48]
  Camkii (141530987): (RefSeq) calcium/calmodulin-dependent protein kinase II isoform X1 [K04515; EC 2.7.11.17]
  Sk2 (141524335): (RefSeq) sphingosine kinase 2 isoform X1 [K04718; EC 2.7.1.91]
  Fak (141529431): (RefSeq) protein tyrosine kinase 2 Fak isoform X1 [K05725; EC 2.7.10.2]
  Serca (141524840): (RefSeq) ATPase sarcoplasmic/endoplasmic reticulum Ca2+ transporting SERCA [K05853; EC 7.2.2.10]
  Crebb (141531858): cyclic AMP-responsive element-binding protein 1 [K05870]
  Tace (141536753): (RefSeq) ADAM 17-like protease Tace [K06059; EC 3.4.24.86]
  141538092: LOW QUALITY PROTEIN: lysosomal phospholipase A and acyltransferase [K06129; EC 3.1.1.5]
  Kuz (141524585): (RefSeq) zinc-dependent metalloprotease kuz isoform X1 [K06704; EC 3.4.24.81]
  141533310: disintegrin and metalloproteinase domain-containing protein 10 [K06704; EC 3.4.24.81]
  141537607: disintegrin and metalloproteinase domain-containing protein 10 isoform X1 [K06704; EC 3.4.24.81]
  141526098: tyrosine-protein phosphatase non-receptor type 11 isoform X1 [K07293; EC 3.1.3.48]
  Glut1 (141526052): MFS transporter, SP family, solute carrier family 2 (facilitated glucose transporter), member 1 [K07299]
  141526119: MFS transporter, SP family, solute carrier family 2 (facilitated glucose transporter), member 1 [K07299]
  Rab14 (141528021): (RefSeq) RAS oncogene family member Rab14 [K07881]
  Rab5 (141536556): (RefSeq) RAS oncogene family member Rab5 isoform X1 [K07888]
  Rab7 (141524141): (RefSeq) RAS oncogene family member Rab7 [K07897; EC 3.6.5.2]
  Calr (141526151): calreticulin [K08057]
  Sima (141531227): hypoxia-inducible factor 1 alpha [K08268]
  Whd (141528776): (RefSeq) carnitine O-palmitoyltransferase whd isoform X1 [K08765; EC 2.3.1.21]
  Tgo (141529576): aryl hydrocarbon receptor nuclear translocator [K09097]
  Exd (141536485): pre-B-cell leukemia transcription factor 1 [K09355]
  Sirt1 (141531592): (RefSeq) sirtuin 1 isoform X1 [K11411; EC 2.3.1.286]
  Ced-12 (141529906): engulfment and cell motility protein 1 [K12366]
  Mbc (141528288): (RefSeq) dedicator of cytokinesis protein myoblast city isoform X1 [K13708]
  Atp8a (141534004): (RefSeq) ATPase phospholipid transporting 8A1 isoform X1 [K14802; EC 7.6.2.1]
  141526089: anoctamin-4 [K19499]
  Vps8 (141538504): (RefSeq) vacuolar protein sorting 8 [K20178]
  Vps11 (141532771): (RefSeq) vacuolar protein sorting 11 [K20179]
  Vps16a (141531159): (RefSeq) vacuolar protein sorting 16 isoform X1 [K20180]
  Dor (141530258): (RefSeq) vacuolar protein sorting-associated protein 18 dor [K20181]
  Car (141537687): (RefSeq) vacuolar protein sorting-associated protein 33A [K20182]
  Vps39 (141535608): (RefSeq) vacuolar protein sorting 39 [K20183]
  Lt (141526704): (RefSeq) vacuolar protein sorting-associated protein light [K20184]
  141525932: LOW QUALITY PROTEIN: PTB domain-containing adapter protein ced-6 [K23285]
  Drpr (141523880): (RefSeq) multiple EGF like domains draper [K24068]
  141534199: phospholipid-transporting ATPase IF isoform X1 [K26934; EC 7.6.2.1]
  Cdc50 (141524522): cell cycle control protein 50 [K26935]
